One subsystem of AGORA2 Enterococcus phoeniculicola ATCC BAA 412, a genome-scale metabolic model of Enterococcus phoeniculicola ATCC BAA 412, version 2.01: 5 reactions and 17 genes.

1. arabinotriose arabinosidase, EC 3.2.1.55
   Arabinotriose + 2 Water => 3 L-arabinose  (extracellular space)
   Genes: g.30366.CDS.2749 or g.30366.CDS.2645
   MetaNetX MNXR80461

2. a-galactosidase (melibiose), EC 3.2.1.22
   Water + Melibiose => D-Galactose + D-glucose  (cytosol)
   Genes: g.30366.CDS.1963 or g.30366.CDS.2379 or g.30366.CDS.2995
   MetaNetX MNXR93706

3. a-galactosidase (stachyose), EC 3.2.1.22
   Water + Stachyose <=> D-Galactose + Raffinose  (cytosol)
   Genes: g.30366.CDS.1963 or g.30366.CDS.2379 or g.30366.CDS.2995
   MetaNetX MNXR35877

4. Raffinose galactohydrolase, EC 3.2.1.22
   Water + Raffinose => D-Galactose + Sucrose  (cytosol)
   Genes: g.30366.CDS.2995 or g.30366.CDS.2379 or g.30366.CDS.1963
   MetaNetX MNXR32322

5. sucrose hydrolyzing enzyme, EC 3.2.1.26
   Water + Sucrose => D-Fructose + D-glucose  (cytosol)
   Genes: (g.30366.CDS.2592 or g.30366.CDS.2959) or (g.30366.CDS.2500 or g.30366.CDS.519 or g.30366.CDS.878 or g.30366.CDS.463 or g.30366.CDS.1604) or (g.30366.CDS.2917 or g.30366.CDS.3214 or g.30366.CDS.66 or g.30366.CDS.728 or g.30366.CDS.326)
   MetaNetX MNXR93687

Subsystem: Plant polysaccharide degradation